EMBL GEMs Mesoflavibacter zeaxanthinifaciens S86: Purine and Pyrimidine Biosynthesis
Organism: Mesoflavibacter zeaxanthinifaciens S86
23 reactions and 21 genes.
The model file names no subsystems; reactions are grouped by the subsystem or pathway that their identifiers have in BiGG, VMH, KEGG or MetaCyc, so a group may be only a fragment of its pathway.

- L-Aspartate + GTP + IMP -> N6-(1,2-Dicarboxyethyl)-AMP + GDP + 2 H+ + Phosphate in the cytosol. Adenylosuccinate synthase (EC 6.3.4.4), encoded by WP_010520126.1.
- N6-(1,2-Dicarboxyethyl)-AMP <-> AMP + Fumarate in the cytosol. Adenylsuccinate lyase (EC 4.3.2.2), encoded by WP_010517926.1.
- (S)-2-[5-Amino-1-(5-phospho-D-ribosyl)imidazole-4-carboxamido]succinate <-> 5-Amino-1-(5-Phospho-D-ribosyl)imidazole-4-carboxamide + Fumarate in the cytosol. Adenylosuccinate lyase (EC 4.3.2.2), encoded by WP_010517926.1.
- 10-Formyltetrahydrofolate + 5-Amino-1-(5-Phospho-D-ribosyl)imidazole-4-carboxamide <-> 5-Formamido-1-(5-phospho-D-ribosyl)imidazole-4-carboxamide + 5,6,7,8-Tetrahydrofolate in the cytosol. Phosphoribosylaminoimidazolecarboxamide formyltransferase (EC 2.1.2.3), encoded by WP_010518259.1.
- H2O + IMP <-> 5-Formamido-1-(5-phospho-D-ribosyl)imidazole-4-carboxamide in the cytosol. IMP cyclohydrolase (EC 3.5.4.10), encoded by WP_010518259.1.
- 10-Formyltetrahydrofolate + N1-(5-Phospho-D-ribosyl)glycinamide <-> N2-Formyl-N1-(5-phospho-D-ribosyl)glycinamide + H+ + 5,6,7,8-Tetrahydrofolate in the cytosol. Phosphoribosylglycinamide formyltransferase (EC 2.1.2.2), encoded by WP_010517363.1 or WP_010519572.1.
- ATP + N2-Formyl-N1-(5-phospho-D-ribosyl)glycinamide + L-Glutamine + H2O -> ADP + 2-(Formamido)-N1-(5-phospho-D-ribosyl)acetamidine + L-Glutamate + H+ + Phosphate in the cytosol. Phosphoribosylformylglycinamidine synthase (EC 6.3.5.3), encoded by WP_010518925.1.
- ATP + 2-(Formamido)-N1-(5-phospho-D-ribosyl)acetamidine -> ADP + 5-amino-1-(5-phospho-D-ribosyl)imidazole + 2 H+ + Phosphate in the cytosol. Phosphoribosylaminoimidazole synthase (EC 6.3.3.1), encoded by WP_010516290.1 or WP_010517775.1.
- L-Aspartate + Carbamoyl phosphate -> N-Carbamoyl-L-aspartate + H+ + Phosphate in the cytosol. Aspartate carbamoyltransferase (EC 2.1.3.2), encoded by WP_010519740.1.
- (S)-Dihydroorotate + H2O <-> N-Carbamoyl-L-aspartate + H+ in the cytosol. Dihydroorotase (EC 3.5.2.3), encoded by WP_010517151.1 or WP_010518104.1.
- ATP + L-Glutamine + H2O + UTP -> ADP + CTP + L-Glutamate + 2 H+ + Phosphate in the cytosol. CTP synthase (glutamine) (EC 6.3.4.2), encoded by WP_010519786.1.
- (S)-Dihydroorotate + Ubiquinone-8 -> Orotate + Ubiquinol-8 in the cytosol. Dihydoorotic acid dehydrogenase (quinone8), encoded by WP_010517555.1.
- Orotidine 5'-phosphate + Diphosphate <-> Orotate + 5-Phospho-alpha-D-ribose 1-diphosphate in the cytosol. Orotate phosphoribosyltransferase (EC 2.4.2.10), encoded by WP_010519854.1.
- L-Glutamine + H2O + 5-Phospho-alpha-D-ribose 1-diphosphate -> L-Glutamate + Diphosphate + 5-Phospho-beta-D-ribosylamine in the cytosol. Glutamine phosphoribosyldiphosphate amidotransferase (EC 2.4.2.14), encoded by WP_010519569.1.
- ATP + Glycine + 5-Phospho-beta-D-ribosylamine <-> ADP + N1-(5-Phospho-D-ribosyl)glycinamide + H+ + Phosphate in the cytosol. Phosphoribosylglycinamide synthase (EC 6.3.4.13), encoded by WP_010516290.1.
- (S)-Dihydroorotate + Menaquinone 8 -> Menaquinol 8 + Orotate in the cytosol. Dihydroorotic acid (menaquinone-8), encoded by WP_010517555.1.
- (S)-Dihydroorotate + O2 -> Hydrogen peroxide + Orotate in the cytosol. Dihydoorotic acid dehydrogenase  irreversible (EC 1.3.99.11), encoded by WP_010517555.1.
- H2O + IMP + Nicotinamide adenine dinucleotide -> H+ + Nicotinamide adenine dinucleotide - reduced + Xanthosine 5'-phosphate in the cytosol. IMP dehydrogenase (EC 1.1.1.205), encoded by WP_010517283.1 or WP_010517572.1.
- ATP + Ammonium + Xanthosine 5'-phosphate -> AMP + GMP + 2 H+ + Diphosphate in the cytosol. GMP synthase (EC 6.3.5.2), encoded by WP_010520060.1.
- DATP + GMP <-> DADP + GDP in the cytosol. Guanylate kinase  GMPdATP (EC 2.7.4.8), encoded by WP_010518755.1.
- ATP + L-Glutamine + H2O + Xanthosine 5'-phosphate -> AMP + L-Glutamate + GMP + 2 H+ + Diphosphate in the cytosol. GMP synthase (EC 6.3.5.2), encoded by WP_010520060.1.
- H+ + Orotidine 5'-phosphate -> CO2 + UMP in the cytosol. Orotidine-5'-phosphate decarboxylase (EC 4.1.1.23), encoded by WP_010517767.1.
- 5-amino-1-(5-phospho-D-ribosyl)imidazole-4-carboxylate + L-Aspartate + ATP -> (S)-2-[5-Amino-1-(5-phospho-D-ribosyl)imidazole-4-carboxamido]succinate + ADP + H+ + Phosphate in the cytosol. Phosphoribosylaminoimidazolesuccinocarboxamide synthase (EC 6.3.2.6), encoded by WP_010517299.1.

Genes: WP_010517926.1, WP_010520126.1, WP_010518259.1, WP_010519740.1, WP_010519786.1, WP_010517555.1, WP_010517151.1, WP_010518104.1, WP_010517363.1, WP_010519572.1, WP_010518755.1, WP_010519569.1, WP_010520060.1, WP_010517283.1, WP_010517572.1, WP_010517767.1, WP_010519854.1, WP_010516290.1, WP_010517775.1, WP_010517299.1, WP_010518925.1